FMN biosynthesis in Haloferula luteola

Class: Cofactor biosynthesis. Proteins placed by automatic annotation (unreviewed entries).

Sub-pathway: FMN from riboflavin (ATP route)
Step 1 of 1: riboflavin kinase (EC 2.7.1.26); FAD synthase (EC 2.7.7.2). Genes: HNR46_002665 (A0A840VF07)
  riboflavin + ATP = FMN + ADP + H(+) [RHEA:14357]
  FMN + ATP + H(+) = FAD + diphosphate [RHEA:17237]
